Organism: Brachypodium distachyon
Source: MapMan bin assignment (PLAZA 5.0)

Genes assigned to this bin (1):
- LOC100845099 (photosynthetic NDH subunit of lumenal location 4, chloroplastic)

MapMan bin: Photosynthesis > photophosphorylation > chlororespiration > NADH dehydrogenase-like (NDH) complex > lumen subcomplex L > component PnsL4
Identifier: 1.1.8.1.4.4
Parent bin: Photosynthesis > photophosphorylation > chlororespiration > NADH dehydrogenase-like (NDH) complex > lumen subcomplex L
